Aromatic Compound degradation in Mariprofundus ferrooxydans PV 1
Subsystem of EMBL GEMs Mariprofundus ferrooxydans PV 1, a genome-scale metabolic model of Mariprofundus ferrooxydans PV 1. It holds 3 reactions.
The model file names no subsystems; reactions are grouped by the subsystem or pathway that their identifiers have in BiGG, VMH, KEGG or MetaCyc, so a group may be only a fragment of its pathway.

- CoA + 4 H+ + O-Succinylbenzoyl-CoA <=> Succinyl-CoA + Benzoyl-CoA in the cytosol. Benzoylsuccinyl-CoA thiolase, no gene assigned.
- 4 H+ + Succinyl-CoA + Benzoate <=> Succinate + Benzoyl-CoA in the cytosol. Succinyl:benzoate CoA transferase, no gene assigned.
- P-Cresol [periplasm] <=> P-Cresol [extracellular space]. P-cresol transport vis diffusion (extra-organism to periplasm), no gene assigned.